Pentose phosphate pathway in Candidatus Micropelagius thuwalensis

Class: Carbohydrate degradation. Proteins placed by automatic annotation (unreviewed entries).

Sub-pathway: D-ribose 5-phosphate from D-ribulose 5-phosphate (non-oxidative stage)
Step 1 of 1: ribose-5-phosphate isomerase (EC 5.3.1.6). Genes: rpiA (RS24_00593, U2WVS0)
  aldehydo-D-ribose 5-phosphate = D-ribulose 5-phosphate [RHEA:14657]

Sub-pathway: D-glyceraldehyde 3-phosphate and beta-D-fructose 6-phosphate from D-ribose 5-phosphate and D-xylulose 5-phosphate (non-oxidative stage)
Step 2 of 3: transaldolase (EC 2.2.1.2). Genes: maiA (RS24_01927, U2WTP1)
  D-sedoheptulose 7-phosphate + D-glyceraldehyde 3-phosphate = D-erythrose 4-phosphate + beta-D-fructose 6-phosphate [RHEA:17053]

Sub-pathway: D-ribulose 5-phosphate from D-glucose 6-phosphate (oxidative stage)
Step 1 of 3: glucose-6-phosphate dehydrogenase (NADP(+)) (EC 1.1.1.49); glucose-6-phosphate dehydrogenase [NAD(P)(+)] (EC 1.1.1.363). Genes: zwf (RS24_00285, U2XQG5)
  D-glucose 6-phosphate + NADP(+) = 6-phospho-D-glucono-1,5-lactone + NADPH + H(+) [RHEA:15841]
